# Protein translocation > peroxisome > importomer translocation system > receptor polyubiquitination system

Organism: Lupinus albus
Source: MapMan bin assignment (PLAZA 5.0)

Protein translocation > peroxisome > importomer translocation system > receptor polyubiquitination system > component Pex2 (2):
- Lalb_Chr01g0013051
- Lalb_Chr25g0280041

Protein translocation > peroxisome > importomer translocation system > receptor polyubiquitination system > component Pex10 (1):
- Lalb_Chr09g0334801

Identifier: 23.4.1.4
Parent bin: Protein translocation > peroxisome > importomer translocation system
Child terms with annotated genes: Protein translocation > peroxisome > importomer translocation system > receptor polyubiquitination system > component Pex2 (2); Protein translocation > peroxisome > importomer translocation system > receptor polyubiquitination system > component Pex10 (1)
